Organism: Glycine max
Source: MapMan bin assignment (MapMan store resource 533)

Genes assigned to this bin (2):
- LOC100817519 (uncharacterized LOC100817519)
- LOC100803849 (uncharacterized LOC100803849)

MapMan bin: Chromatin organisation > DNA methylation > RNA-independent DNA methylation > BRAT1-BRP1 anti-silencing regulator complex > component BRP1
Identifier: 12.5.2.6.2
Parent bin: Chromatin organisation > DNA methylation > RNA-independent DNA methylation > BRAT1-BRP1 anti-silencing regulator complex
